Photosynthesis > photophosphorylation > photosystem II > PS-II complex > component PsbZ
Chondrus crispus, MapMan bin assignment (Mercator4 X4, Ensembl Plants 39)

Identifier: 1.1.1.2.15
Parent bin: Photosynthesis > photophosphorylation > photosystem II > PS-II complex

Genes assigned to this bin (1):
- psbZ (photosystem II protein Z)
